# Porphyrin metabolism - Desulfomarina profundi
KEGG pathway dbk00860
Organism: Desulfomarina profundi (Prokaryotes > Bacteria > Thermodesulfobacteriota > Desulfomarina)
Projected from a reference pathway through KEGG orthologs, so not all of it need apply to this organism.
Class: Metabolism > Metabolism of cofactors and vitamins

Porphyrins are a group of chemical compounds with the backbone ring structure consisting of four linked pyrrole units. Metal complexes of porphyrins, as well as those of corrinoids with the one-carbon shorter ring structure, play important biological roles. They include iron-containing heme, magnesium-containing chlorophyll, nickel-containing coenzyme F430 and cobalt-containing cobamide (such as vitamin B12 coenzyme) as shown in this map.

Cobalamin biosynthesis, anaerobic, uroporphyrinogen III => sirohydrochlorin => cobyrinate a,c-diamide (module M00924, partly present)
1. Uroporphyrinogen III => Precorrin 2. 2 S-Adenosyl-L-methionine + Uroporphyrinogen III <=> 2 S-Adenosyl-L-homocysteine + Precorrin 2 (R03194, EC 2.1.1.107). Catalysed by uroporphyrinogen III methyltransferase / synthase: DGMP_28260.
2. Precorrin 2 => Sirohydrochlorin. Precorrin 2 + NAD+ <=> Sirohydrochlorin + NADH + H+ (R03947, EC 1.3.1.76). Catalysed by precorrin-2 dehydrogenase: cysG (DGMP_25140).
3. Sirohydrochlorin => Cobalt-sirohydrochlorin. Sirohydrochlorin + Cobalt ion <=> Cobalt-sirohydrochlorin + 2 H+ (R05807, EC 4.99.1.3). Catalysed by sirohydrochlorin cobaltochelatase: DGMP_11940, DGMP_36310.
4. Cobalt-sirohydrochlorin => Cobalt-factor III. Cobalt-sirohydrochlorin + S-Adenosyl-L-methionine <=> Cobalt-factor III + S-Adenosyl-L-homocysteine (R05808, EC 2.1.1.151). Catalysed by precorrin-2/cobalt-factor-2 C20-methyltransferase: cbiL (DGMP_11930).
5. Cobalt-factor III => Cobalt-precorrin 4. S-Adenosyl-L-methionine + Cobalt-factor III + Reduced acceptor <=> S-Adenosyl-L-homocysteine + Cobalt-precorrin 4 + Acceptor (R11580, EC 2.1.1.272). Catalysed by precorrin-3B C17-methyltransferase / cobalt-factor III methyltransferase: DGMP_11820.
6. Cobalt-precorrin 4 => Cobalt-precorrin 5A. Cobalt-precorrin 4 + S-Adenosyl-L-methionine <=> Cobalt-precorrin 5A + S-Adenosyl-L-homocysteine (R05810, EC 2.1.1.271). Catalysed by precorrin-4/cobalt-precorrin-4 C11-methyltransferase: DGMP_11840.
7. Cobalt-precorrin 5A => Cobalt-precorrin 5B. Cobalt-precorrin 5A + H2O <=> Cobalt-precorrin 5B + Acetaldehyde (R07772, EC 3.7.1.12). Catalysed by cobalt-precorrin 5A hydrolase: cbiG (DGMP_11830).
8. Cobalt-precorrin 5B => Cobalt-precorrin 6. Cobalt-precorrin 5B + S-Adenosyl-L-methionine <=> Cobalt-precorrin 6 + S-Adenosyl-L-homocysteine (R07773, EC 2.1.1.195). Catalysed by cobalt-precorrin-5B (C1)-methyltransferase: cbiD (DGMP_11860).
9. Cobalt-precorrin 6 => Cobalt-dihydro-precorrin 6. Reaction R05812. No gene is listed for this step.
10. Cobalt-dihydro-precorrin 6 => Cobalt-precorrin 7. Cobalt-dihydro-precorrin 6 + S-Adenosyl-L-methionine <=> Cobalt-precorrin 7 + S-Adenosyl-L-homocysteine + CO2 (R07774, EC 2.1.1.196). Catalysed by precorrin-6B C5,15-methyltransferase / cobalt-precorrin-6B C5,C15-methyltransferase: DGMP_11850.
11. Cobalt-precorrin 7 => Cobalt-precorrin 8. Cobalt-precorrin 7 + S-Adenosyl-L-methionine <=> Cobalt-precorrin 8 + S-Adenosyl-L-homocysteine (R07775, EC 2.1.1.289). Catalysed by precorrin-6B C5,15-methyltransferase / cobalt-precorrin-6B C5,C15-methyltransferase: DGMP_11850.
12. Cobalt-precorrin 8 <=> Cobyrinate (R05814, EC 5.4.99.60). Catalysed by precorrin-8X/cobalt-precorrin-8 methylmutase: cbiC (DGMP_11870).
13. Cobyrinate => Cob(II)yrinate a,c diamide. Cobyrinate + 2 L-Glutamine + 2 ATP + 2 H2O <=> Cob(II)yrinate a,c diamide + 2 L-Glutamate + 2 ADP + 2 Orthophosphate (R05815, EC 6.3.5.11). Catalysed by cobyrinic acid a,c-diamide synthase: cobB (DGMP_08460), cbiA (DGMP_11880).

Cobalamin biosynthesis, cobyrinate a,c-diamide => cobalamin (module M00122, partly present)
1. Cob(II)yrinate a,c diamide => Adenosyl cobyrinate a,c diamide. 2 ATP + 2 Cob(II)yrinate a,c diamide + [Reduced NADPH---hemoprotein reductase] <=> 2 Triphosphate + 2 Adenosyl cobyrinate a,c diamide + [Oxidized NADPH---hemoprotein reductase] (R12184, EC 2.5.1.17). Catalysed by cob(I)alamin adenosyltransferase: cobA_1 (DGMP_12100), cobA_2 (DGMP_31430).
2. Adenosyl cobyrinate a,c diamide => Adenosyl cobyrinate hexaamide. Adenosyl cobyrinate a,c diamide + 4 L-Glutamine + 4 ATP + 4 H2O <=> Adenosyl cobyrinate hexaamide + 4 L-Glutamate + 4 Orthophosphate + 4 ADP (R05225, EC 6.3.5.10). Catalysed by adenosylcobyric acid synthase: DGMP_15220, DGMP_15230.
3. Adenosyl cobyrinate hexaamide => Adenosyl cobinamide. ATP + Adenosyl cobyrinate hexaamide + (R)-1-Aminopropan-2-ol <=> ADP + Orthophosphate + Adenosyl cobinamide (R07302, EC 6.3.1.10). Catalysed by adenosylcobinamide-phosphate synthase: cobD (DGMP_15210).
4. Adenosyl cobinamide => Adenosyl cobinamide phosphate. Adenosyl cobinamide + ATP <=> Adenosyl cobinamide phosphate + ADP (R05221, EC 2.7.1.156). Catalysed by adenosylcobinamide kinase / adenosylcobinamide-phosphate guanylyltransferase: cobP (DGMP_15260). Alternatively: Adenosyl cobinamide + GTP <=> Adenosyl cobinamide phosphate + GDP (R06558, EC 2.7.1.156). Catalysed by adenosylcobinamide kinase / adenosylcobinamide-phosphate guanylyltransferase: cobP.
Alternative to steps 3-4: Adenosyl cobyrinate hexaamide => Adenosyl cobinamide phosphate. Adenosyl cobyrinate hexaamide + D-1-Aminopropan-2-ol O-phosphate + ATP <=> Adenosyl cobinamide phosphate + ADP + Orthophosphate (R06529, EC 6.3.1.10). Catalysed by adenosylcobinamide-phosphate synthase: cobD.
5. Adenosyl cobinamide phosphate => Adenosine-GDP-cobinamide. Adenosyl cobinamide phosphate + GTP <=> Adenosine-GDP-cobinamide + Diphosphate (R05222, EC 2.7.7.62). Catalysed by adenosylcobinamide kinase / adenosylcobinamide-phosphate guanylyltransferase: cobP.
6. New starting compound: Dimethylbenzimidazole => N1-(5-Phospho-alpha-D-ribosyl)-5,6-dimethylbenzimidazole. Nicotinate D-ribonucleotide + Dimethylbenzimidazole <=> Nicotinate + N1-(5-Phospho-alpha-D-ribosyl)-5,6-dimethylbenzimidazole + H+ (R04148, EC 2.4.2.21). Catalysed by nicotinate-nucleotide--dimethylbenzimidazole phosphoribosyltransferase: cobT (DGMP_15250), DGMP_32350.
7. N1-(5-Phospho-alpha-D-ribosyl)-5,6-dimethylbenzimidazole => alpha-Ribazole. Reaction R04594. No gene is listed for this step.
8. Adenosine-GDP-cobinamide + alpha-Ribazole => Cobamide coenzyme. Cobamide coenzyme + GMP <=> Adenosine-GDP-cobinamide + alpha-Ribazole (R05223, EC 2.7.8.26). Catalysed by adenosylcobinamide-GDP ribazoletransferase: DGMP_15240.

Heme biosynthesis, plants and bacteria, glutamate => heme (module M00121, partly present)
1. L-Glutamate => L-Glutamyl-tRNA(Glu). tRNA(Glu) + L-Glutamate + ATP <=> L-Glutamyl-tRNA(Glu) + Diphosphate + AMP (R05578, EC 6.1.1.17). Catalysed by glutamyl-tRNA synthetase: gltX (DGMP_08750).
2. L-Glutamyl-tRNA(Glu) => (S)-4-Amino-5-oxopentanoate. L-Glutamyl-tRNA(Glu) + NADPH + H+ <=> (S)-4-Amino-5-oxopentanoate + tRNA(Glu) + NADP+ (R04109, EC 1.2.1.70). Catalysed by glutamyl-tRNA reductase: DGMP_25110, DGMP_25120.
3. (S)-4-Amino-5-oxopentanoate => 5-Aminolevulinate. 5-Aminolevulinate <=> (S)-4-Amino-5-oxopentanoate (R02272, EC 5.4.3.8). Catalysed by glutamate-1-semialdehyde 2,1-aminomutase: hemL (DGMP_00590).
4. 5-Aminolevulinate => Porphobilinogen. 2 5-Aminolevulinate <=> Porphobilinogen + 2 H2O (R00036, EC 4.2.1.24). Catalysed by porphobilinogen synthase: hemB (DGMP_10300).
5. Porphobilinogen => Hydroxymethylbilane. 4 Porphobilinogen + H2O <=> Hydroxymethylbilane + 4 Ammonia (R00084, EC 2.5.1.61). Catalysed by hydroxymethylbilane synthase: hemC (DGMP_36370).
6. Hydroxymethylbilane => Uroporphyrinogen III. Hydroxymethylbilane <=> Uroporphyrinogen III + H2O (R03165, EC 4.2.1.75). Catalysed by uroporphyrinogen III methyltransferase / synthase: DGMP_28260.
7. Uroporphyrinogen III => Coproporphyrinogen III. Uroporphyrinogen III <=> Coproporphyrinogen III + 4 CO2 (R03197, EC 4.1.1.37). Catalysed by uroporphyrinogen decarboxylase: hemE (DGMP_25780).
8. Coproporphyrinogen III => Protoporphyrinogen IX. Reaction R03220 or R06895. No gene is listed for this step.
9. Protoporphyrinogen IX => Protoporphyrin. Reaction R03222 or R09489 or R12605. No gene is listed for this step.
10. Protoporphyrin => Heme. Protoporphyrin + Fe2+ <=> Heme + 2 H+ (R00310, EC 4.98.1.1). Catalysed by protoporphyrin/coproporphyrin ferrochelatase: DGMP_03710.

Cobalamin biosynthesis, aerobic, uroporphyrinogen III => precorrin 2 => cobyrinate a,c-diamide (module M00925, partly present)
1. Uroporphyrinogen III => Precorrin 2. Reaction R03194 (DGMP_28260), as in step 1 of module M00924.
2. Precorrin 2 => Precorrin 3A. S-Adenosyl-L-methionine + Precorrin 2 <=> S-Adenosyl-L-homocysteine + Precorrin 3A + H+ (R03948, EC 2.1.1.130). Catalysed by precorrin-2/cobalt-factor-2 C20-methyltransferase: cbiL.
3. Precorrin 3A => Precorrin 3B. Reaction R05217. No gene is listed for this step.
4. Precorrin 3B => Precorrin 4. S-Adenosyl-L-methionine + Precorrin 3B <=> S-Adenosyl-L-homocysteine + Precorrin 4 (R05180, EC 2.1.1.131). Catalysed by precorrin-3B C17-methyltransferase / cobalt-factor III methyltransferase: DGMP_11820.
5. Precorrin 4 => Precorrin 5. S-Adenosyl-L-methionine + Precorrin 4 <=> S-Adenosyl-L-homocysteine + Precorrin 5 (R05181, EC 2.1.1.133). Catalysed by precorrin-4/cobalt-precorrin-4 C11-methyltransferase: DGMP_11840.
6. Precorrin 5 => Precorrin 6X. Reaction R05219. No gene is listed for this step.
7. Precorrin 6X => Precorrin 6Y. Reaction R05150. No gene is listed for this step.
8. Precorrin 6Y => Precorrin 8X. 2 S-Adenosyl-L-methionine + Precorrin 6Y <=> 2 S-Adenosyl-L-homocysteine + Precorrin 8X + CO2 (R05149, EC 2.1.1.132). Catalysed by precorrin-6B C5,15-methyltransferase / cobalt-precorrin-6B C5,C15-methyltransferase: DGMP_11850.
9. Precorrin 8X <=> Hydrogenobyrinate (R05177, EC 5.4.99.61). Catalysed by precorrin-8X/cobalt-precorrin-8 methylmutase: cbiC.
10. Hydrogenobyrinate => Hydrogenobyrinate a,c diamide. Hydrogenobyrinate + 2 L-Glutamine + 2 ATP + 2 H2O <=> Hydrogenobyrinate a,c diamide + 2 Orthophosphate + 2 L-Glutamate + 2 ADP (R05224, EC 6.3.5.9). Catalysed by cobyrinic acid a,c-diamide synthase: cobB, cbiA.
11. Hydrogenobyrinate a,c diamide => Cob(II)yrinate a,c diamide. Reaction R05227. No gene is listed for this step.

Heme biosynthesis, archaea, siroheme => heme (module M00847, partly present)
1. Siroheme => 12,18-Didecarboxysiroheme. Reaction R12000. No gene is listed for this step.
2. 12,18-Didecarboxysiroheme <=> Fe-coproporphyrin III (R12001). Catalysed by Fe-coproporphyrin III synthase: DGMP_16780.
3. Fe-coproporphyrin III => Heme. Fe-coproporphyrin III + 2 S-Adenosyl-L-methionine <=> Heme + 2 CO2 + 2 5'-Deoxyadenosine + 2 L-Methionine (R12002, EC 1.3.98.6). Catalysed by AdoMet-dependent heme synthase: DGMP_25760.

Further reactions
Coproporphyrin III => Fe-coproporphyrin III. Fe-coproporphyrin III + 2 H+ <=> Coproporphyrin III + Fe2+ (R11329, EC 4.99.1.9). Catalysed by protoporphyrin/coproporphyrin ferrochelatase: DGMP_03710.
Cob(I)yrinate a,c diamide => Adenosyl cobyrinate a,c diamide. Cob(I)yrinate a,c diamide + ATP <=> Adenosyl cobyrinate a,c diamide + Triphosphate (R05220, EC 2.5.1.17). Catalysed by cob(I)alamin adenosyltransferase: cobA_1, cobA_2.
Uroporphyrinogen I => Coproporphyrinogen I. Uroporphyrinogen I <=> Coproporphyrinogen I + 4 CO2 (R04972, EC 4.1.1.37). Catalysed by uroporphyrinogen decarboxylase: hemE.
Heme => Heme O. Heme + H2O + trans,trans-Farnesyl diphosphate <=> Heme O + Diphosphate (R07411, EC 2.5.1.141). Catalysed by heme o synthase: ctaB (DGMP_07880).
Cob(I)alamin => Cobamide coenzyme. ATP + Cob(I)alamin <=> Triphosphate + Cobamide coenzyme (R01492, EC 2.5.1.17). Catalysed by cob(I)alamin adenosyltransferase: cobA_1, cobA_2.
Cobinamide => Adenosyl cobinamide. ATP + Cobinamide <=> Triphosphate + Adenosyl cobinamide (R07268, EC 2.5.1.17). Catalysed by cob(I)alamin adenosyltransferase: cobA_1, cobA_2.
Aminoimidazole ribotide => 5-Hydroxybenzimidazole. Aminoimidazole ribotide + S-Adenosyl-L-methionine + Reduced acceptor <=> 5-Hydroxybenzimidazole + 5'-Deoxyadenosine + L-Methionine + Formate + Ammonia + Orthophosphate + Acceptor (R11919, EC 4.1.99.23). Catalysed by 5-hydroxybenzimidazole synthase: thiC_1 (DGMP_09610).

Compounds on the reference map, across all species
L-Glutamate; Heme; Glycine; L-Threonine; Cobamide coenzyme; 5-Aminolevulinate; Bilirubin; Biliverdin; Cytochrome c; Cob(II)alamin; Siroheme; Cob(I)alamin; Porphobilinogen; Aquacob(III)alamin; Hydroxymethylbilane; Uroporphyrinogen III; Protoporphyrinogen IX; Hemoglobin; Chlorophyllide; Protoporphyrin; Precorrin 2; Uroporphyrin III; 4,5-Dioxopentanoate; Cyanocobalamin; Protochlorophyllide; L-Glutamyl-tRNA(Glu); Transferrin[Fe(II)]2; Dimethylbenzimidazole; Transferrin[Fe(III)]2; (R)-1-Aminopropan-2-ol; Coproporphyrinogen III; Aminoimidazole ribotide; Magnesium protoporphyrin; (S)-4-Amino-5-oxopentanoate; D-1-Aminopropan-2-ol O-phosphate; Magnesium protoporphyrin monomethyl ester; N1-(5-Phospho-alpha-D-ribosyl)-5,6-dimethylbenzimidazole; Chlorophyll a; Chlorophyll b; Uroporphyrinogen I; Uroporphyrin I; Coproporphyrinogen I; Coproporphyrin I; Coproporphyrin III; Precorrin 3A; Cobyrinate; Cobinamide; alpha-Ribazole; Coenzyme F430; Sirohydrochlorin; Apoferritin; Apotransferrin; Oxyhemoglobin; Myoglobin; Cytochrome a; Catalase; Peroxidase; (3Z)-Phycocyanobilin; Bilirubin beta-diglucuronide; L-Urobilinogen; I-Urobilinogen; D-Urobilinogen; L-Urobilin; Urobilin; D-Urobilin; Pheophytin a; Bacteriopheophytin; (3Z)-Phycoerythrobilin; (3Z)-Phytochromobilin; Precorrin 6Y; Precorrin 6X; Hydrogenobyrinate; Precorrin 3B; Precorrin 4; Precorrin 8X; Precorrin 5; Hydrogenobyrinate a,c diamide; Cob(II)yrinate a,c diamide; Cob(I)yrinate a,c diamide; Adenosyl cobyrinate a,c diamide; Adenosyl cobyrinate hexaamide; Adenosyl cobinamide; Adenosyl cobinamide phosphate; Adenosine-GDP-cobinamide; Bacteriochlorophyll a; Bacteriochlorophyll b; Cobalt-sirohydrochlorin; Cobalt-precorrin 4; Cobalt-precorrin 6; Cobalt-dihydro-precorrin 6; Cobalt-precorrin 8; 15,16-Dihydrobiliverdin; 13(1)-Hydroxy-magnesium-protoporphyrin IX 13-monomethyl ester; 13(1)-Oxo-magnesium-protoporphyrin IX 13-monomethyl ester; Divinylprotochlorophyllide; Divinyl chlorophyllide a; Divinylchlorophyll a; Zn-Bacteriochlorophyll a; L-Threonine O-3-phosphate; Fe2+; Fe3+; Heme A; Heme O; Cobalt-precorrin 5A; Cobalt-precorrin 5B; Cobalt-precorrin 7; 7(1)-Hydroxychlorophyllide a; Chlorophyllide b; Cobalt-factor III; Pheophorbide a; Red chlorophyll catabolite; Pyropheophorbide a; Primary fluorescent chlorophyll catabolite; 7(1)-Hydroxychlorophyll a; 3-Vinylbacteriochlorophyllide a; 3-Hydroxyethylbacteriochlorophyllide a; 3-Hydroxyethylchlorophyllide a; Bacteriochlorophyllide a; Bacteriochlorophyllide b; 8-Ethyl-12-methyl-3-vinylbacteriochlorophyllide d; Bacteriochlorophyllide d; Bacteriochlorophyllide c; Bacteriochlorophyll d; Bacteriochlorophyll c; Ferritin; 5-Oxo-delta-bilirubin; Geranylgeranyl bacteriochlorophyllide a; Fe-coproporphyrin III; 8,12-Diethyl-3-vinylbacteriochlorophyllide d; 12-Ethyl-8-propyl-3-vinylbacteriochlorophyllide d; 12-Ethyl-8-isobutyl-3-vinylbacteriochlorophyllide d; 8-Ethyl-12-methylbacteriochlorophyllide d; 8,12-Diethylbacteriochlorophyllide d; 12-Ethyl-8-propylbacteriochlorophyllide d; 12-Ethyl-8-isobutylbacteriochlorophyllide d; Geranylgeranyl bacteriochlorophyllide b; Nickel-sirohydrochlorin; Nickel-sirohydrochlorin a,c-diamide; 15,17(3)-Seco-F430-17(3)-acid; Bacteriochlorophyllide e; Biliverdin-IX-delta; Biliverdin-IX-beta; 5-Hydroxybenzimidazole; 12,18-Didecarboxysiroheme; Dihydro-heme d1; Heme d1; 5-Methoxybenzimidazole; 5-Methoxy-6-methylbenzimidazole

Related pathways
Purine metabolism; Alanine, aspartate and glutamate metabolism; Glycine, serine and threonine metabolism; Riboflavin metabolism
